KBase model GCF_000812185.1, a genome-scale metabolic model of Candidatus Nitrosopelagicus brevis: subsystems with one or two reactions
The model file names no subsystems; reactions are grouped by the subsystem or pathway that their identifiers have in BiGG, VMH, KEGG or MetaCyc, so a group may be only a fragment of its pathway.

Benzoate degradation
- NADP + (S)-3-Hydroxybutyryl-CoA ⇌ NADPH + H+ + Acetoacetyl-CoA in the cytosol. (S)-3-Hydroxybutanoyl-CoA:NADP+ oxidoreductase (EC 1.1.1.157), encoded by T478_RS04210.

Pentose and glucuronate interconversions
- UTP + Glucose-1-phosphate ⇌ PPi + UDP-glucose in the cytosol. UTP:alpha-D-glucose-1-phosphate uridylyltransferase (EC 2.7.7.9), encoded by T478_RS00650.
- H2O + 2 NAD + UDP-glucose ⇌ 2 NADH + 3 H+ + UDPglucuronate in the cytosol. UDP-glucose:NAD+ 6-oxidoreductase (EC 1.1.1.22), encoded by T478_RS00655.

Cysteine Metabolism
- H2S2O3 + O-Acetyl-L-serine + trdrd → Acetate + H+ + Sulfite + L-Cysteine + trdox in the cytosol. O3-acetyl-L-serine:thiosulfate 2-amino-2-carboxyethyltransferase (reducing, L-cysteine-forming) (EC 2.5.1.47, 2.5.1.49), encoded by T478_RS05920.

Transport, Vacuolar
- H2O [cytosol] → H2O [extracellular space]. H2Ot5, no gene assigned.

Purine and Pyrimidine Biosynthesis
- S-Dihydroorotate + Menaquinone 8 → Orotate + Menaquinol 8 in the cytosol. dihydroorotic acid (menaquinone-8) (EC 1.3.3.1), encoded by T478_RS05310 and T478_RS05305.

Methane metabolism
- H2O + D-fructose-1,6-bisphosphate ⇌ Phosphate + D-fructose-6-phosphate in the cytosol. D-Fructose-1,6-bisphosphate 1-phosphohydrolase (EC 3.1.3.11), encoded by T478_RS04245.
- D-fructose-1,6-bisphosphate → Glycerone-phosphate + Glyceraldehyde3-phosphate in the cytosol. D-fructose-1,6-bisphosphate D-glyceraldehyde-3-phosphate-lyase (glycerone-phosphate-forming) (EC 4.1.2.13), no gene assigned.

Nitrogen metabolism
- H2O + NO + Oxidized azurin ⇌ 2 H+ + Nitrite + Reduced azurin in the cytosol. nitric-oxide:oxidized azurin oxidoreductase (EC 1.7.2.1), encoded by T478_RS05030.
- 16 ADP + 16 Phosphate + 2 NH3 + 6 H+ + 8 Oxidizedferredoxin + H2 → 16 H2O + 16 ATP + N2 + 8 Reducedferredoxin in the cytosol. reduced ferredoxin:dinitrogen oxidoreductase (ATP-hydrolysing) (EC 1.18.6.1), no gene assigned.

Teichoic acid biosynthesis
- Isopentenyldiphosphate + all-trans-Hexaprenyl diphosphate → PPi + H+ + all-trans-Heptaprenyl diphosphate in the cytosol. trans-hexaprenyltranstransferase (EC 2.5.1.-, 2.5.1.30), encoded by T478_RS05695.

Peptidoglycan Metabolism
- ATP + NH3 + Undecaprenyl-diphospho-N-acetylmuramoyl-(N-acetylglucosamine)-L-alanyl-D-glutamyl-L-lysyl-D-alanyl-D-alanine → ADP + Phosphate + H+ + Undecaprenyl-diphospho-N-acetylmuramoyl-(N-acetylglucosamine)-L-alanyl-D-glutaminyl-L-lysyl-D-alanyl-D-alanine in the cytosol. Undecaprenyl-diphospho-N-acetylmuramoyl-(N-acetylglucosamine)- (EC 6.3.1.2), encoded by glnA [T478_RS07270].

Aminobenzoate degradation
- H2O + Benzamide → NH3 + Benzoate in the cytosol. Acylamide aminohydrolase (EC 3.5.1.4), encoded by T478_RS06610.

Synthesis and degradation of ketone bodies
- H2O + Acetyl-CoA + Acetoacetyl-CoA → CoA + H+ + HMG-CoA in the cytosol. acetyl-CoA:acetoacetyl-CoA C-acetyltransferase (thioester-hydrolysing, carboxymethyl-forming) (EC 2.3.3.10, 4.1.3.5), encoded by T478_RS03585.

superoxide radicals degradation
- 2 H+ + 2 O2- → O2 + H2O2 in the cytosol. Superoxide:superoxide oxidoreductase (EC 1.15.1.1), encoded by T478_RS05510.

superpathway of chorismate metabolism
- H2O + GTP → Formate + H+ + 7,8-Dihydroneopterin 3'-triphosphate in the cytosol. GTP 7,8-8,9-dihydrolase (EC 3.5.4.16), encoded by folE [T478_RS00170].
- 1-4-Dihydroxy-2-naphthoate + Farnesylfarnesylgeraniol → CO2 + PPi + 2-Demethylmenaquinol 8 in the cytosol. 1,4-dihydroxy-2-naphthoate octaprenyltransferase (EC 2.5.1.74), no gene assigned.

Lysine degradation
- 2-Oxo-6-aminocaproate → H2O + H+ + delta1-Piperideine-2-carboxylate in the cytosol. 6-Amino-2-oxohexanoate cyclation, no gene assigned.

Tyrosine metabolism
- NADH + O2 + H+ + 3-Hydroxyphenylacetate → H2O + NAD + Homoprotocatechuate in the cytosol. 3-Hydroxyphenylacetate,NADH:oxygen oxidoreductase (3-hydroxylating) (EC 1.14.13.3, 1.14.14.9), encoded by T478_RS06125.
- NADH + O2 + H+ + 4-Hydroxyphenylacetate → H2O + NAD + Homoprotocatechuate in the cytosol. 4-hydroxyphenylacetate,NADH:oxygen oxidoreductase (3-hydroxylating) (EC 1.14.13.3, 1.14.14.9), encoded by T478_RS06125.

Galactose metabolism
- UDP-glucose ⇌ UDP-galactose in the cytosol. UDPglucose 4-epimerase (EC 5.1.3.2), encoded by T478_RS00855 and T478_RS00710 and T478_RS00720 and T478_RS00640 and T478_RS00880.
- UTP + D-Galactose 1-phosphate ⇌ PPi + UDP-galactose in the cytosol. UTP:alpha-D-galactose-1-phosphate uridylyltransferase (EC 2.7.7.10), encoded by T478_RS05365.

Citric Acid Cycle
- Fumarate + Menaquinol 8 ⇌ Succinate + Menaquinone 8 in the cytosol. fumarate reductase (EC 1.3.99.1), encoded by T478_RS05855 or T478_RS05845 or (T478_RS05840 and T478_RS05855).
- Fumarate + 2-Demethylmenaquinol 8 ⇌ Succinate + 2-Demethylmenaquinone 8 in the cytosol. fumarate reductase (EC 1.3.99.1), encoded by T478_RS05855 or T478_RS05845 or (T478_RS05840 and T478_RS05855).

Oxidoreduction of electron transfer metabolites
- NADH [cytosol] + 4.5 H+ [cytosol] + Ubiquinone-8 [cytosol] ⇌ NAD [cytosol] + 3.5 H+ [extracellular space] + Ubiquinol-8 [cytosol]. NADH dehydrogenase (ubiquinone-8 & 3.5 protons) (EC 1.6.5.3), encoded by T478_RS05750 and nuoK [T478_RS05715] and T478_RS05730 and T478_RS05725 and T478_RS05705 and T478_RS05745 and T478_RS05710 and T478_RS05720 and T478_RS05735 and T478_RS05740 and T478_RS05700.

Glutathione metabolism
- H2O + Cys-Gly ⇌ Glycine + L-Cysteine in the cytosol. L-cysteinylglycine dipeptidase (EC 3.4.11.1, 3.4.11.2, 3.4.11.23), encoded by map [T478_RS04870] or T478_RS05960 or T478_RS07005 or T478_RS03170.
- L-Glutamate + Cys-Gly → H2O + GSH in the cytosol. glutathione gamma-glutamylaminopeptidase (EC 2.3.2.2, 3.4.19.13), no gene assigned.

adenosylcobalamin biosynthesis II (aerobic)
- S-Adenosyl-L-methionine + UroporphyrinogenIII ⇌ S-Adenosyl-homocysteine + H+ + Precorrin 1 in the cytosol. S-adenosyl-L-methionine:uroporphyrinogen-III C-methyltransferase (EC 2.1.1.107), encoded by cobA [T478_RS02170].
- S-Adenosyl-L-methionine + Precorrin 1 ⇌ S-Adenosyl-homocysteine + Precorrin 2 in the cytosol. S-adenosyl-L-methionine:precorrin-1 C-methyltransferase (EC 2.1.1.107), encoded by cobA [T478_RS02170].

aerobic respiration I (cytochrome c)
- NADH + H+ + Ubiquinone-8 → NAD + Ubiquinol-8 in the cytosol. dihydronicotinamide adenine dinucleotide-coenzyme Q reductase (EC 1.6.5.2, 1.6.5.3, 1.6.5.9), encoded by T478_RS03110.
- Succinate + Ubiquinone-8 ⇌ Fumarate + Ubiquinol-8 in the cytosol. fumarate reductase complex (i.e. FRD, involved in anaerobic respiration, repressed in aerobic respiration) (EC 1.3.5.1, 1.3.99.1), encoded by T478_RS05855 or T478_RS05845 or (T478_RS05855 and T478_RS05840).

Vitamin B6 metabolism
- H2O + 4-(Phosphonooxy)-threonine → Phosphate + 4-Hydroxy-L-threonine in the cytosol. O-Phospho-4-hydroxy-L-threonine phospho-lyase (adding water) (EC 4.2.3.1), encoded by T478_RS06370 and thrC [T478_RS03605].
- L-Glutamine + Glyceraldehyde3-phosphate + D-Ribulose5-phosphate → 3 H2O + Phosphate + Pyridoxal phosphate + L-Glutamate + H+ in the cytosol. Pyridoxal 5-phosphate synthase, encoded by pdxT [T478_RS01585] or pdxS [T478_RS01580].

ophiobolin F biosynthesis
- Isopentenyldiphosphate + Geranylgeranyl diphosphate → PPi + H+ + pendp in the cytosol. geranylgeranyl-diphosphate:isopentenyl-diphosphate transtransferase (EC 2.5.1.81), encoded by T478_RS05695.

enterobacterial common antigen biosynthesis
- UDP-N-acetylglucosamine + Undecaprenylphosphate ⇌ UMP + Undecaprenyl diphospho N-acetyl-glucosamine in the cytosol. UDP-N-acetyl-D-glucosamine:undecaprenyl-phosphate N-acetyl-D-glucosamine phosphotransferase (EC 2.7.8.33), encoded by T478_RS05970.

Quinone Biosynthesis
- Isopentenyldiphosphate + pendp → PPi + H+ + all-trans-Hexaprenyl diphosphate in the cytosol. PPTT (EC 2.5.1.-, 2.5.1.33), encoded by T478_RS05695.

Carbon fixation in photosynthetic organisms
- D-fructose-6-phosphate + Glyceraldehyde3-phosphate ⇌ D-Xylulose5-phosphate + D-Erythrose4-phosphate in the cytosol. D-Fructose 6-phosphate:D-glyceraldehyde-3-phosphate glycolaldehyde transferase (EC 2.2.1.1), encoded by T478_RS05945 or T478_RS05950.
- Phosphate + D-fructose-6-phosphate → H2O + Acetylphosphate + D-Erythrose4-phosphate in the cytosol. D-fructose-6-phosphate D-erythrose-4-phosphate-lyase (adding phosphate; acetyl-phosphate-forming) (EC 4.1.2.22), no gene assigned.

Valine, leucine, and isoleucine metabolism
- NAD + 3-Hydroxyisobutyrate ⇌ NADH + H+ + 3-Oxo-2-methylpropanoate in the cytosol. 3-Hydroxy-2-methylpropanoate:NAD+ oxidoreductase (EC 1.1.1.31), encoded by T478_RS04210.
- NAD + 2-Isopropylmalate → NADH + CO2 + 4MOP in the cytosol. 3-isopropylmalate dehydrogenase, no gene assigned.

Central Metabolism
- CO2 + H+ + Succinyl-CoA + Reducedferredoxin ⇌ CoA + 2-Oxoglutarate + Oxidizedferredoxin in the cytosol. 2-oxoglutarate synthase (rev) (EC 1.2.7.3), encoded by T478_RS05420 or T478_RS05415.

Carbon fixation pathways in prokaryotes
- Fumarate + FADH2 → FAD + Succinate + H+ in the cytosol. Succinate:(acceptor) oxidoreductase (EC 1.3.99.1), encoded by T478_RS05845 or (T478_RS05855 and T478_RS05840).

Glycerolipid metabolism
- NAD + Glycerol ⇌ NADH + H+ + D-Glyceraldehyde in the cytosol. Glycerol:NAD+ oxidoreductase (EC 1.1.1.-, 1.1.1.1, 1.1.1.21), encoded by T478_RS06450 and T478_RS01910 and T478_RS06545 and T478_RS02555.

Styrene degradation
- H2O + Acrylamide → NH3 + Acrylate in the cytosol. AMID5 (EC 3.5.1.4), encoded by T478_RS06610.

superpathway of histidine, purine, and pyrimidine biosynthesis
- S-Dihydroorotate + Ubiquinone-8 → Orotate + Ubiquinol-8 in the cytosol. (S)-dihydroorotate:quinone oxidoreductase (EC 1.3.3.1, 1.3.5.2), encoded by T478_RS05310 and T478_RS05305.

Transport, Outer Membrane Porin
- K+ [extracellular space] ⇌ K+ [cytosol]. Potassium uptake (EC 1.A.1.-.-), encoded by T478_RS00085.

Tryptophan metabolism
- H2O + Indole-3-acetamide → NH3 + Indoleacetate in the cytosol. Indole-3-acetamide amidohydrolase (EC 3.5.1.4), encoded by T478_RS06610.

Respiration
- NADP + H+ + Reducedferredoxin ⇌ NADPH + Oxidizedferredoxin in the cytosol. Ferredoxin:NADP+ oxidoreductase (EC 1.18.1.2), encoded by T478_RS05805 and T478_RS06615 and T478_RS05885.

UTP and CTP dephosphorylation II
- 2 Phosphate + 3 H+ + UMP → 2 H2O + UTP in the cytosol. ATP diphosphohydrolase (phosphate-forming) (EC 3.6.1.5), no gene assigned.

L-isoleucine degradation I
- NAD + CoA + 3MOP → NADH + CO2 + 2-Methylbutyryl-CoA in the cytosol. (S)-3-methyl-2-oxopentanoate:NAD+ 2-oxidoreductase (CoA-methylbutanoylating) (EC 1.2.1.-, 1.2.1.25), no gene assigned.

D-Alanine metabolism
- Pyruvate + D-Glutamate → 2-Oxoglutarate + D-Alanine in the cytosol. D-Alanine:2-oxoglutarate aminotransferase (EC 2.6.1.21), no gene assigned.
- ATP + 2 D-Alanine → ADP + Phosphate + H+ + Ala-Ala in the cytosol. D-AlanineD-Alanine ligase (ADP-forming) (EC 6.3.2.4), no gene assigned.

Alternate Carbon Metabolism
- 2 H+ + UMP + N-Acetyl-D-glucosamine1-phosphate → H2O + UDP-N-acetylglucosamine in the cytosol. UDP-N-acetyl-D-glucosamine pyrophosphohydrolase (periplasm) (EC 3.6.1.45), no gene assigned.

beta-Alanine metabolism
- L-Glutamate + 3-Oxopropanoate → 2-Oxoglutarate + beta-Alanine in the cytosol. beta-alanine:2-oxoglutarate aminotransferase (EC 2.6.1.19, 2.6.1.55), no gene assigned.
- ATP + beta-Alanine + Pantoate → PPi + AMP + 2 H+ + PAN in the cytosol. (R)-Pantoate:beta-alanine ligase (AMP-forming) (EC 6.3.2.1), no gene assigned.

Biosynthesis of unsaturated fatty acids
- H2O + strcoa → CoA + H+ + ocdca in the cytosol. Stearoyl-CoA hydrolase (EC 3.1.2.2), no gene assigned.

superpathway of phospholipid biosynthesis I (bacteria)
- Glycerol-3-phosphate + strcoa → CoA + 1-octadecanoyl-sn-glycerol 3-phosphate in the cytosol. acyl-CoA:sn-glycerol-3-phosphate 1-O-acyltransferase (EC 2.3.1.15), no gene assigned.

Threonine and Lysine Metabolism
- NADPH + NH3 + 2 H+ + tetrahydrodipicolinate → NADP + meso-2,6-Diaminopimelate in the cytosol. diaminopimelate dehydrogenase, no gene assigned.

Transport, Inner Membrane
- Mn2+ [extracellular space] + H+ [extracellular space] → Mn2+ [cytosol] + H+ [cytosol]. manganese transport in via proton symport (EC 2.A.55.-.-), no gene assigned.
- D-Glucose [extracellular space] + Phosphoenolpyruvate [cytosol] → Pyruvate [cytosol] + D-glucose-6-phosphate [cytosol]. D-glucose transport via PEP:Pyr PTS, no gene assigned.

L-lysine biosynthesis I
- Pyruvate + L-Aspartate4-semialdehyde → 2 H2O + H+ + Dihydrodipicolinate in the cytosol. L-Aspartate-4-semialdehyde hydro-lyase (adding pyruvate and cyclizing) (EC 4.2.1.52), no gene assigned.

hydrogen oxidation III (anaerobic, NADP)
- NADPH + H+ → NADP + H2 in the cytosol. hydrogen:NADP+ oxidoreductase (EC 1.12.1.3), no gene assigned.

Nucleotide Salvage Pathway
- PPi + 2 H+ + dTMP → H2O + TTP in the cytosol. Nucleoside triphosphate pyrophosphorylase (dttp) (EC 3.6.1.-), no gene assigned.
- Guanosine + Triphosphate → H2O + GTP in the cytosol. Nucleoside triphosphate tripolyhydrolase (EC 3.1.5.1), no gene assigned.

Transport, extracellular
- Ca2+ [extracellular space] + H+ [cytosol] → Ca2+ [cytosol] + H+ [extracellular space]. calcium transport in/out via proton antiporter (EC 2.A.19.-.-), no gene assigned.

Cell Envelope Biosynthesis
- ACP + tetradecenoate → H2O + Tetradecenoyl-ACP in the cytosol. fatty-acyl-ACP hydrolase (EC 3.1.2.14), no gene assigned.

Fatty Acid Metabolism
- 2 H2O + NADP + Octadecenoyl-CoA → NADPH + O2 + 2 H+ + strcoa in the cytosol. stearoyl-CoA desaturase (n-C18:0CoA -> n-C18:1CoA), no gene assigned.

Toluene degradation
- H2O + NAD + p-Hydroxybenzaldehyde → NADH + 2 H+ + 4-Hydroxybenzoate in the cytosol. 4-hydroxybenzaldehyde:NAD+ oxidoreductase (EC 1.2.1.28, 1.2.1.64), no gene assigned.

L-leucine degradation I
- NAD + CoA + 4MOP → NADH + CO2 + Isovaleryl-CoA in the cytosol. 4-methyl-2-oxopentanoate:NAD+ oxidoreductase (CoA-mehtylpropanoylating) (EC 1.2.1.25), no gene assigned.

Fatty acid synthesis
- 8 H2O + 16 NADP + 7 CO2 + 7 ACP + Octadecanoyl-ACP → 16 NADPH + 15 H+ + Acetoacetyl-ACP + 7 Malonyl-acyl-carrierprotein- in the cytosol. Fatty acid biosynthesis (n-C18:0), no gene assigned.

Lipid A-core biosynthesis (E. coli K-12)
- 3 H+ + kdo2-lipid a + ADP-L-glycero-D-manno-heptose → ADP + heptosyl-kdo2-lipidA in the cytosol. heptosyltransferase I (LPS core synthesis) (EC 2.4.-.-), no gene assigned.
- ADP-L-glycero-D-manno-heptose + heptosyl-kdo2-lipidA → ADP + heptosyl-heptosyl-kdo2-lipidA in the cytosol. heptosyltransferase II (LPS core synthesis) (EC 2.-.-.-), no gene assigned.

superpathway of (Kdo)2-lipid A biosynthesis
- D-Ribulose5-phosphate → D-Arabinose5-phosphate in the cytosol. D-arabinose-5-phosphate aldose-ketose-isomerase (EC 5.3.1.13), no gene assigned.